Organism: Pseudomonas syringae pv. tomato str. DC3000. Proteins placed by automatic annotation (unreviewed entries).

Other members. Genes: ubiH (PSPTO_5222, Q87US4), ubiF (PSPTO_5221, Q87US5), ubiJ (PSPTO_5151, Q87UZ1), ubiK (PSPTO_0215, Q88B18)

Pathway: ubiquinone biosynthesis (cofactor biosynthesis) in Pseudomonas syringae pv. tomato str. DC3000.
